Organism: Marinobacterium lacunae. Proteins placed by automatic annotation (unreviewed entries).

Sub-pathway: glycine from L-serine
Step 1 of 1: glycine hydroxymethyltransferase (EC 2.1.2.1). Genes: glyA (ADIMK_2031, A0A081FYX4), glyA (ADIMK_0750, A0A081G2P3)
  (6R)-5,10-methylene-5,6,7,8-tetrahydrofolate + glycine + H2O = (6S)-5,6,7,8-tetrahydrofolate + L-serine [RHEA:15481]

Pathway: glycine biosynthesis (amino-acid biosynthesis) in Marinobacterium lacunae.
